Isopentenyl diphosphate biosynthesis via mevalonate pathway in Blastocystis sp. ATCC 50177/Nand II

Class: Isoprenoid biosynthesis. Proteins placed by automatic annotation (unreviewed entries).

Sub-pathway: isopentenyl diphosphate from (R)-mevalonate
Step 1 of 3: mevalonate kinase (EC 2.7.1.36). Genes: AV274_1514 (A0A196SLH2)
  (R)-mevalonate + ATP = (R)-5-phosphomevalonate + ADP + H(+) [RHEA:17065]
